Hypericibacter-adhaerens (paromita98/RECONSTRUCTION-OF-GENOME-SCALE-METABOLIC-MODEL): ethylene biosynthesis II (microbes)
Organism: Hypericibacter adhaerens
7 reactions and 9 genes.

1. L-Glutamate 5-semialdehyde:NAD+ oxidoreductase, EC 1.2.1.88, 1.5.1.12
   H2O + NAD + L-Glutamate5-semialdehyde -> 2 H+ + NADH + L-Glutamate  (cytosol)
   Genes: NZ_CP042582_1_1520506_1523526 or NZ_CP042582_1_1991488_1992942 or NZ_CP042582_1_2951513_2950020 or NZ_CP042582_1_4032008_4030599 or NZ_CP042582_1_4076570_4075095 or NZ_CP042582_1_5118402_5119871 or NZ_CP042582_1_5355824_5357293 or NZ_CP042582_1_714560_713142 or NZ_CP042582_1_722218_720725

2. L-glutamate 5-semialdehyde dehydratase (spontaneous)
   L-Glutamate5-semialdehyde -> H2O + H+ + 1-Pyrroline-5-carboxylate  (cytosol)

3. (S)-1-pyrroline-5-carboxylate:NAD+ oxidoreductase, EC 1.2.1.88, 1.5.1.12
   2 H2O + NAD + 1-Pyrroline-5-carboxylate -> H+ + NADH + L-Glutamate  (cytosol)
   Genes: NZ_CP042582_1_1520506_1523526 or NZ_CP042582_1_1991488_1992942 or NZ_CP042582_1_2951513_2950020 or NZ_CP042582_1_4032008_4030599 or NZ_CP042582_1_4076570_4075095 or NZ_CP042582_1_5118402_5119871 or NZ_CP042582_1_5355824_5357293 or NZ_CP042582_1_714560_713142 or NZ_CP042582_1_722218_720725

4. (S)-1-pyrroline-5-carboxylate:NADP+ oxidoreductase, EC 1.2.1.88, 1.5.1.12
   2 H2O + NADP + 1-Pyrroline-5-carboxylate -> H+ + L-Glutamate + NADPH  (cytosol)
   Genes: NZ_CP042582_1_1520506_1523526 or NZ_CP042582_1_1991488_1992942 or NZ_CP042582_1_2951513_2950020 or NZ_CP042582_1_4032008_4030599 or NZ_CP042582_1_4076570_4075095 or NZ_CP042582_1_5118402_5119871 or NZ_CP042582_1_5355824_5357293 or NZ_CP042582_1_714560_713142 or NZ_CP042582_1_722218_720725

5. L-1-Pyrroline-3-hydroxy-5-carboxylate:NAD+ oxidoreductase, EC 1.2.1.88, 1.5.1.12
   2 H2O + NAD + 3-Hydroxy-L-1-pyrroline-5-carboxylate <-> H+ + NADH + 4-Hydroxy-L-glutamate  (cytosol)
   Genes: NZ_CP042582_1_1520506_1523526 or NZ_CP042582_1_1991488_1992942 or NZ_CP042582_1_2951513_2950020 or NZ_CP042582_1_4032008_4030599 or NZ_CP042582_1_4076570_4075095 or NZ_CP042582_1_5118402_5119871 or NZ_CP042582_1_5355824_5357293 or NZ_CP042582_1_714560_713142 or NZ_CP042582_1_722218_720725

6. L-1-Pyrroline-3-hydroxy-5-carboxylate:NADP+ oxidoreductase, EC 1.2.1.88, 1.5.1.12
   2 H2O + NADP + 3-Hydroxy-L-1-pyrroline-5-carboxylate <-> H+ + NADPH + 4-Hydroxy-L-glutamate  (cytosol)
   Genes: NZ_CP042582_1_1520506_1523526 or NZ_CP042582_1_1991488_1992942 or NZ_CP042582_1_2951513_2950020 or NZ_CP042582_1_4032008_4030599 or NZ_CP042582_1_4076570_4075095 or NZ_CP042582_1_5118402_5119871 or NZ_CP042582_1_5355824_5357293 or NZ_CP042582_1_714560_713142 or NZ_CP042582_1_722218_720725

7. L-erythro-4-Hydroxyglutamate:NAD+ oxidoreductase, EC 1.5.5.2
   2 H+ + NADH + 4-Hydroxy-L-glutamate <-> H2O + NAD + L-4-Hydroxyglutamatesemialdehyde  (cytosol)
   Genes: NZ_CP042582_1_1520506_1523526 or NZ_CP042582_1_1991488_1992942 or NZ_CP042582_1_2951513_2950020 or NZ_CP042582_1_4032008_4030599 or NZ_CP042582_1_4076570_4075095 or NZ_CP042582_1_5118402_5119871 or NZ_CP042582_1_5355824_5357293 or NZ_CP042582_1_714560_713142 or NZ_CP042582_1_722218_720725

Genes: NZ_CP042582_1_1520506_1523526, NZ_CP042582_1_1991488_1992942, NZ_CP042582_1_2951513_2950020, NZ_CP042582_1_4032008_4030599, NZ_CP042582_1_4076570_4075095, NZ_CP042582_1_5118402_5119871, NZ_CP042582_1_5355824_5357293, NZ_CP042582_1_714560_713142, NZ_CP042582_1_722218_720725